Arginine and proline metabolism in Streptomyces oceani SCSIO 02100
Subsystem of EMBL GEMs Streptomyces oceani SCSIO 02100, a genome-scale metabolic model of Streptomyces oceani SCSIO 02100. It holds 28 reactions and 36 genes.
The model file names no subsystems; reactions are grouped by the subsystem or pathway that their identifiers have in BiGG, VMH, KEGG or MetaCyc, so a group may be only a fragment of its pathway.

- N2-Acetyl-L-ornithine + H2O => Acetate + Ornithine in the cytosol. Acetylornithine deacetylase (EC 3.5.1.16), encoded by WP_070195874.1.
- Carbamoyl phosphate + Ornithine <=> L-Citrulline + H+ + Phosphate in the cytosol. Ornithine carbamoyltransferase (EC 2.1.3.3), encoded by WP_070195596.1.
- L-Aspartate + ATP + L-Citrulline => AMP + N(omega)-(L-Arginino)succinate + H+ + Diphosphate in the cytosol. Argininosuccinate synthase (EC 6.3.4.5), encoded by WP_070197909.1.
- N(omega)-(L-Arginino)succinate <=> L-Arginine + Fumarate in the cytosol. Argininosuccinate lyase (EC 4.3.2.1), encoded by WP_070197908.1.
- Ornithine => Ammonium + L-Proline in the cytosol. Ornithine cyclodeaminase (EC 4.3.1.12), encoded by WP_070195537.1 or WP_070198763.1.
- Flavin adenine dinucleotide oxidized + L-Proline => 1-Pyrroline-5-carboxylate + Flavin adenine dinucleotide reduced + H+ in the cytosol. Proline dehydrogenase (EC 1.5.99.8), encoded by WP_070194994.1 or WP_070198611.1.
- 1-Pyrroline-5-carboxylate + 2 H2O + Nicotinamide adenine dinucleotide => L-Glutamate + H+ + Nicotinamide adenine dinucleotide - reduced in the cytosol. 1-pyrroline-5-carboxylate dehydrogenase (EC 1.5.1.12), encoded by WP_070194993.1 or WP_070198611.1.
- Acetyl-CoA + L-Glutamate => N-Acetyl-L-glutamate + Coenzyme A + H+ in the cytosol. N-acetylglutamate synthase (EC 2.3.1.1), encoded by WP_070197913.1 or WP_070198876.1.
- N-Acetyl-L-glutamate + ATP => N-Acetyl-L-glutamyl 5-phosphate + ADP in the cytosol. Acetylglutamate kinase (EC 2.7.2.8), encoded by WP_070197912.1.
- N-Acetyl-L-glutamate 5-semialdehyde + Nicotinamide adenine dinucleotide phosphate + Phosphate <=> N-Acetyl-L-glutamyl 5-phosphate + H+ + Nicotinamide adenine dinucleotide phosphate - reduced in the cytosol. N-acetyl-g-glutamyl-phosphate reductase (EC 1.2.1.38), encoded by WP_070197914.1.
- N2-Acetyl-L-ornithine + 2-Oxoglutarate <=> N-Acetyl-L-glutamate 5-semialdehyde + L-Glutamate in the cytosol. Acetylornithine transaminase (EC 2.6.1.11), encoded by WP_070197911.1.
- N-Acetyl-L-glutamate 5-semialdehyde + H2O => Acetate + L-Glutamate 5-semialdehyde in the cytosol. N-acetylornithine deacetylase, encoded by WP_070195874.1.
- L-Glutamate 5-semialdehyde => 1-Pyrroline-5-carboxylate + H+ + H2O in the cytosol. L-glutamate 5-semialdehyde dehydratase (spontaneous), spontaneous (no gene).
- 1-Pyrroline-5-carboxylate + 2 H+ + Nicotinamide adenine dinucleotide phosphate - reduced => Nicotinamide adenine dinucleotide phosphate + L-Proline in the cytosol. Pyrroline-5-carboxylate reductase (EC 1.5.1.2), encoded by WP_070198898.1.
- 1-Pyrroline-5-carboxylate + 2 H+ + Nicotinamide adenine dinucleotide - reduced => Nicotinamide adenine dinucleotide + L-Proline in the cytosol. Pyrroline-5-carboxylate reductase(nadh) (EC 1.5.99.8), encoded by WP_070198898.1.
- ATP + L-Glutamate => ADP + L-Glutamate 5-phosphate in the cytosol. Glutamate 5-kinase (EC 2.7.2.11), encoded by WP_070197118.1.
- L-Glutamate 5-phosphate + H+ + Nicotinamide adenine dinucleotide phosphate - reduced => L-Glutamate 5-semialdehyde + Nicotinamide adenine dinucleotide phosphate + Phosphate in the cytosol. Glutamate-5-semialdehyde dehydrogenase (EC 1.2.1.41), encoded by WP_070197117.1.
- L-Glutamate 5-phosphate + H+ + Nicotinamide adenine dinucleotide - reduced => L-Glutamate 5-semialdehyde + Nicotinamide adenine dinucleotide + Phosphate in the cytosol. Glutamate 5 semialdehyde dehydrogenase (EC 1.2.1.41), encoded by WP_070197117.1.
- 2-Oxoglutarate + Ornithine => L-Glutamate + L-Glutamate 5-semialdehyde in the cytosol. Ornithine transaminase (EC 2.6.1.13), encoded by WP_070194828.1 or WP_070196454.1.
- Agmatine + H2O => Putrescine + Urea in the cytosol. Agmatinase (EC 3.5.3.11), encoded by WP_070195199.1.
- 2-Oxoglutarate + Putrescine => 4-Aminobutanal + L-Glutamate in the cytosol. Putrescine Transaminase (EC 2.6.1.82), encoded by WP_070194828.1.
- 4-Aminobutanal + H2O + Nicotinamide adenine dinucleotide => 4-Aminobutanoate + 2 H+ + Nicotinamide adenine dinucleotide - reduced in the cytosol. Aminobutyraldehyde dehydrogenase (EC 1.2.1.3), encoded by WP_070196343.1 or WP_070198842.1 or WP_070198964.1.
- 4-Aminobutanoate + 2-Oxoglutarate => L-Glutamate + Succinic semialdehyde in the cytosol. 4-aminobutyrate transaminase (EC 2.6.1.19), encoded by WP_070195288.1 or WP_070198234.1 or WP_070199036.1.
- H+ + Nicotinamide adenine dinucleotide - reduced + Succinic semialdehyde <=> Gamma-hydroxybutyrate + Nicotinamide adenine dinucleotide in the cytosol. Gamma-hydroxybutyrate dehydrogenase (NADH) (EC 1.1.1.61), encoded by WP_070196788.1.
- H2O + Nicotinamide adenine dinucleotide + Succinic semialdehyde => 2 H+ + Nicotinamide adenine dinucleotide - reduced + Succinate in the cytosol. Succinate-semialdehyde dehydrogenase (NAD) (EC 1.2.1.24), encoded by WP_070195670.1 or WP_070196047.1 or WP_070198959.1 or (WP_070196254.1 and WP_079166468.1).
- H2O + Nicotinamide adenine dinucleotide phosphate + Succinic semialdehyde => 2 H+ + Nicotinamide adenine dinucleotide phosphate - reduced + Succinate in the cytosol. Succinate-semialdehyde dehydrogenase (NADP) (EC 1.2.1.79), encoded by WP_070194830.1 or WP_070195670.1 or WP_070196254.1 or WP_070198959.1 or WP_079166468.1 or (WP_070196254.1 and WP_079166468.1).
- H2O + L-Prolinylglycine => Glycine + L-Proline in the cytosol. Aminopeptidase (pro-gly), encoded by WP_070197503.1.
- 2 ATP + L-Glutamine + H2O + Bicarbonate => 2 ADP + Carbamoyl phosphate + L-Glutamate + 2 H+ + Phosphate in the cytosol. Carbamoyl-phosphate synthase (glutamine-hydrolysing) (EC 6.3.5.5), encoded by WP_070197843.1 or WP_070197844.1.

Genes: WP_070195288.1, WP_070198234.1, WP_070199036.1, WP_070196343.1, WP_070198842.1, WP_070198964.1, WP_070197912.1, WP_070197913.1, WP_070198876.1, WP_070195874.1, WP_070197911.1, WP_070195199.1, WP_070197914.1, WP_070197503.1, WP_070197908.1, WP_070197909.1, WP_070197843.1, WP_070197844.1, WP_070197117.1, WP_070196788.1, WP_070197118.1, WP_070195596.1, WP_070195537.1, WP_070198763.1, WP_070194828.1, WP_070196454.1, WP_070194993.1, WP_070198611.1, WP_070198898.1, WP_070194994.1, WP_070195670.1, WP_070196047.1, WP_070198959.1, WP_070196254.1, WP_079166468.1, WP_070194830.1